Organism: Brevibacterium rongguiense. Proteins placed by automatic annotation (unreviewed entries).

Other members. Genes: pgsA (GSY69_05805, A0A6N9H7E3)

Pathway: phospholipid metabolism (lipid metabolism) in Brevibacterium rongguiense.
